Pathway: Tryptophan metabolism - Glycocaulis alkaliphilus
KEGG pathway gak00380
Organism: Glycocaulis alkaliphilus (Prokaryotes > Bacteria > Alphaproteobacteria > Glycocaulis)
Genes are placed on KEGG's reference pathway by orthology. The organism may not use every step.
Only part of this genome's gene assignments is listed here.
Class: Metabolism > Amino acid metabolism

## Tryptophan metabolism, tryptophan => kynurenine => 2-aminomuconate (module M00038, partly present)
(1) L-Tryptophan => L-Formylkynurenine. L-Tryptophan + Oxygen <=> L-Formylkynurenine (R00678, EC 1.13.11.11). Catalysed by tryptophan 2,3-dioxygenase: X907_1623.
(2) L-Formylkynurenine => L-Kynurenine. L-Formylkynurenine + H2O <=> Formate + L-Kynurenine (R01959, EC 3.5.1.9). Catalysed by arylformamidase: X907_2631.
(3) L-Kynurenine => 3-Hydroxy-L-kynurenine. Reaction R01960.
(4) 3-Hydroxy-L-kynurenine => 3-Hydroxyanthranilate. 3-Hydroxy-L-kynurenine + H2O <=> 3-Hydroxyanthranilate + L-Alanine (R02668, EC 3.7.1.3). Catalysed by kynureninase: X907_2630.
(5) 3-Hydroxyanthranilate => 2-Amino-3-carboxymuconate semialdehyde. Reaction R02665.
(6) 2-Amino-3-carboxymuconate semialdehyde => 2-Aminomuconate semialdehyde. Reaction R04323.
(7) 2-Aminomuconate semialdehyde => 2-Aminomuconate. 2-Aminomuconate semialdehyde + NAD+ + H2O <=> 2-Aminomuconate + H+ + NADH (R03889, EC 1.2.1.32). Catalysed by aminomuconate-semialdehyde/2-hydroxymuconate-6-semialdehyde dehydrogenase: X907_0751.

## Further reactions
- 3-Hydroxyanthranilate => Cinnavalininate. 2 3-Hydroxyanthranilate + 4 Oxygen <=> Cinnavalininate + 2 Superoxide + 2 Hydrogen peroxide + 2 H+ (R02670, EC 1.11.1.21). Catalysed by catalase-peroxidase: X907_2606.
- Indole-3-acetaldehyde => Indole-3-acetate. Indole-3-acetaldehyde + NAD+ + H2O <=> Indole-3-acetate + NADH + H+ (R02678, EC 1.2.1.3). Catalysed by aldehyde dehydrogenase (NAD+): X907_1564.
- (Indol-3-yl)acetamide => Indole-3-acetate. (Indol-3-yl)acetamide + H2O <=> Indole-3-acetate + Ammonia (R03096, EC 3.5.1.4). Catalysed by amidase: X907_1516.
- L-Formylkynurenine => Formylanthranilate. L-Formylkynurenine + H2O <=> Formylanthranilate + L-Alanine (R03936, EC 3.7.1.3). Catalysed by kynureninase: X907_2630.
- Formylanthranilate => Anthranilate. Formylanthranilate + H2O <=> Formate + Anthranilate (R00988, EC 3.5.1.9). Catalysed by arylformamidase: X907_2631.
- L-Kynurenine => Anthranilate. L-Kynurenine + H2O <=> Anthranilate + L-Alanine (R00987, EC 3.7.1.3). Catalysed by kynureninase: X907_2630.
- 3-Hydroxykynurenamine => 4,8-Dihydroxyquinoline. 3-Hydroxykynurenamine + Oxygen <=> 4,8-Dihydroxyquinoline + Ammonia + Hydrogen peroxide (R04907, EC 1.4.3.4). Catalysed by monoamine oxidase: X907_2014.
- 2-Oxoadipate => Glutaryl-CoA. 2-Oxoadipate + CoA + NAD+ <=> Glutaryl-CoA + CO2 + NADH + H+ (R01933, EC 1.2.1.-). Catalysed by dihydrolipoyl dehydrogenase: X907_1735, X907_2526, X907_2802; 2-oxoglutarate dehydrogenase E2 component (dihydrolipoamide succinyltransferase): X907_2800.
- Glutaryl-CoA => Crotonoyl-CoA. Glutaryl-CoA + Electron-transferring flavoprotein <=> Crotonoyl-CoA + Reduced electron-transferring flavoprotein + CO2 (R02488, EC 1.3.8.6). Catalysed by glutaryl-CoA dehydrogenase: X907_0760, X907_2008.
- Crotonoyl-CoA => (S)-3-Hydroxybutanoyl-CoA. (S)-3-Hydroxybutanoyl-CoA <=> Crotonoyl-CoA + H2O (R03026, EC 4.2.1.17). Catalysed by enoyl-CoA hydratase: X907_0612; 3-hydroxyacyl-CoA dehydrogenase / enoyl-CoA hydratase / 3-hydroxybutyryl-CoA epimerase: X907_2246.
- (S)-3-Hydroxybutanoyl-CoA => Acetoacetyl-CoA. (S)-3-Hydroxybutanoyl-CoA + NAD+ <=> Acetoacetyl-CoA + NADH + H+ (R01975, EC 1.1.1.35). Catalysed by 3-hydroxyacyl-CoA dehydrogenase / enoyl-CoA hydratase / 3-hydroxybutyryl-CoA epimerase: X907_2246.
- Acetoacetyl-CoA => Acetyl-CoA. 2 Acetyl-CoA <=> CoA + Acetoacetyl-CoA (R00238, EC 2.3.1.16, 2.3.1.9). Catalysed by acetyl-CoA C-acetyltransferase: X907_0700, X907_1240, X907_1241, X907_2247, X907_2368.
- 5-Hydroxy-N-formylkynurenine => 5-Hydroxykynurenine. 5-Hydroxy-N-formylkynurenine + H2O <=> 5-Hydroxykynurenine + Formate (R04911, EC 3.5.1.9). Catalysed by arylformamidase: X907_2631.
- 5-Hydroxykynurenamine => 4,6-Dihydroxyquinoline. 5-Hydroxykynurenamine + H2O + Oxygen <=> 4,6-Dihydroxyquinoline + Ammonia + Hydrogen peroxide + H2O (R04908, EC 1.4.3.4). Catalysed by monoamine oxidase: X907_2014.
- Serotonin => 5-Hydroxyindoleacetaldehyde. Serotonin + H2O + Oxygen <=> 5-Hydroxyindoleacetaldehyde + Ammonia + Hydrogen peroxide (R02908, EC 1.4.3.4). Catalysed by monoamine oxidase: X907_2014.
- 5-Hydroxyindoleacetaldehyde => 5-Hydroxyindoleacetate. 5-Hydroxyindoleacetaldehyde + NAD+ + H2O <=> 5-Hydroxyindoleacetate + H+ + NADH (R04903, EC 1.2.1.3). Catalysed by aldehyde dehydrogenase (NAD+): X907_1564.
- Tryptamine => Indole-3-acetaldehyde. Tryptamine + H2O + Oxygen <=> Indole-3-acetaldehyde + Ammonia + Hydrogen peroxide (R02173, EC 1.4.3.4). Catalysed by monoamine oxidase: X907_2014.
